Pathway: Phenylalanine, tyrosine and tryptophan biosynthesis - Yersinia pseudotuberculosis IP 31758 (serotype O:1b)
KEGG pathway ypi00400
Organism: Yersinia pseudotuberculosis IP 31758 (serotype O:1b) (Prokaryotes > Bacteria > Enterobacteria > Yersinia)
Projected from a reference pathway through KEGG orthologs, so not all of it need apply to this organism.
Class: Metabolism > Amino acid metabolism

[Shikimate pathway, phosphoenolpyruvate + erythrose-4P => chorismate (module M00022, complete in this genome)]
Step 1: Phosphoenolpyruvate + D-Erythrose 4-phosphate => 2-Dehydro-3-deoxy-D-arabino-heptonate 7-phosphate. Phosphoenolpyruvate + D-Erythrose 4-phosphate + H2O <=> 2-Dehydro-3-deoxy-D-arabino-heptonate 7-phosphate + Orthophosphate (R01826, EC 2.5.1.54). Catalysed by 3-deoxy-7-phosphoheptulonate synthase: aroH (YpsIP31758_1735), YpsIP31758_2862, aroF (YpsIP31758_3220).
Step 2: 2-Dehydro-3-deoxy-D-arabino-heptonate 7-phosphate => 3-Dehydroquinate. 2-Dehydro-3-deoxy-D-arabino-heptonate 7-phosphate <=> 3-Dehydroquinate + Orthophosphate (R03083, EC 4.2.3.4). Catalysed by 3-dehydroquinate synthase: aroB (YpsIP31758_3965).
Step 3: 3-Dehydroquinate <=> 3-Dehydroshikimate. 3-Dehydroquinate <=> 3-Dehydroshikimate + H2O (R03084, EC 4.2.1.10). Catalysed by 3-dehydroquinate dehydratase II: aroQ (YpsIP31758_0393).
Step 4: 3-Dehydroshikimate <=> Shikimate. Shikimate + NADP+ <=> 3-Dehydroshikimate + NADPH + H+ (R02413, EC 1.1.1.25). Catalysed by shikimate dehydrogenase: YpsIP31758_1587, aroE (YpsIP31758_3877).
Step 5: Shikimate => Shikimate 3-phosphate. ATP + Shikimate <=> ADP + Shikimate 3-phosphate (R02412, EC 2.7.1.71). Catalysed by shikimate kinase: aroL (YpsIP31758_3143), aroK (YpsIP31758_3966).
Step 6: Shikimate 3-phosphate <=> 5-O-(1-Carboxyvinyl)-3-phosphoshikimate. Phosphoenolpyruvate + Shikimate 3-phosphate <=> Orthophosphate + 5-O-(1-Carboxyvinyl)-3-phosphoshikimate (R03460, EC 2.5.1.19). Catalysed by 3-phosphoshikimate 1-carboxyvinyltransferase: aroA (YpsIP31758_2582).
Step 7: 5-O-(1-Carboxyvinyl)-3-phosphoshikimate => Chorismate. 5-O-(1-Carboxyvinyl)-3-phosphoshikimate <=> Chorismate + Orthophosphate (R01714, EC 4.2.3.5). Catalysed by chorismate synthase: aroC (YpsIP31758_1405).

[Tryptophan biosynthesis, chorismate => tryptophan (module M00023, complete in this genome)]
Step 1: Chorismate => Anthranilate. Chorismate + Ammonia <=> Anthranilate + Pyruvate + H2O (R00985, EC 4.1.3.27). Catalysed by anthranilate synthase component I: trpE (YpsIP31758_1932); anthranilate synthase component II: trpG (YpsIP31758_1933). Alternatively: Chorismate + L-Glutamine <=> Anthranilate + Pyruvate + L-Glutamate (R00986, EC 4.1.3.27). Catalysed by anthranilate synthase component I: trpE; anthranilate synthase component II: trpG.
Step 2: Anthranilate <=> N-(5-Phospho-D-ribosyl)anthranilate. N-(5-Phospho-D-ribosyl)anthranilate + Diphosphate <=> Anthranilate + 5-Phospho-alpha-D-ribose 1-diphosphate (R01073, EC 2.4.2.18). Catalysed by anthranilate phosphoribosyltransferase: trpD (YpsIP31758_1934).
Step 3: N-(5-Phospho-D-ribosyl)anthranilate <=> 1-(2-Carboxyphenylamino)-1-deoxy-D-ribulose 5-phosphate (R03509, EC 5.3.1.24). Catalysed by indole-3-glycerol phosphate synthase / phosphoribosylanthranilate isomerase: trpC (YpsIP31758_1935).
Step 4: 1-(2-Carboxyphenylamino)-1-deoxy-D-ribulose 5-phosphate <=> Indoleglycerol phosphate. 1-(2-Carboxyphenylamino)-1-deoxy-D-ribulose 5-phosphate <=> Indoleglycerol phosphate + CO2 + H2O (R03508, EC 4.1.1.48). Catalysed by indole-3-glycerol phosphate synthase / phosphoribosylanthranilate isomerase: trpC.
Step 5: Indoleglycerol phosphate <=> L-Tryptophan. L-Serine + Indoleglycerol phosphate <=> L-Tryptophan + D-Glyceraldehyde 3-phosphate + H2O (R02722, EC 4.2.1.20). Catalysed by tryptophan synthase alpha chain: trpA (YpsIP31758_1937); tryptophan synthase beta chain: trpB (YpsIP31758_1936).

[Phenylalanine biosynthesis, chorismate => phenylpyruvate => phenylalanine (module M00024, complete in this genome)]
Step 1: Chorismate <=> Prephenate (R01715, EC 5.4.99.5). Catalysed by chorismate mutase: YpsIP31758_2624; chorismate mutase / prephenate dehydratase: pheA (YpsIP31758_3218); chorismate mutase / prephenate dehydrogenase: tyrA (YpsIP31758_3219).
Step 2: Prephenate => Phenylpyruvate. Prephenate <=> Phenylpyruvate + H2O + CO2 (R01373, EC 4.2.1.51, 4.2.1.91). Catalysed by cyclohexadienyl dehydratase: YpsIP31758_3279; chorismate mutase / prephenate dehydratase: pheA.
Step 3: Phenylpyruvate <=> L-Phenylalanine. L-Phenylalanine + 2-Oxoglutarate <=> Phenylpyruvate + L-Glutamate (R00694, EC 2.6.1.1, 2.6.1.57, 2.6.1.9). Catalysed by aspartate aminotransferase: YpsIP31758_2560; histidinol-phosphate aminotransferase: hisC (YpsIP31758_2430); aromatic-amino-acid transaminase: tyrB (YpsIP31758_3763).

[Tyrosine biosynthesis, chorismate => HPP => tyrosine (module M00025, complete in this genome)]
Step 1: Chorismate <=> Prephenate. Reaction R01715 (YpsIP31758_2624, pheA, tyrA), as in step 1 of module M00024.
Step 2: Prephenate <=> 3-(4-Hydroxyphenyl)pyruvate. Prephenate + NAD+ <=> 3-(4-Hydroxyphenyl)pyruvate + CO2 + NADH + H+ (R01728, EC 1.3.1.12). Catalysed by chorismate mutase / prephenate dehydrogenase: tyrA.
Step 3: 3-(4-Hydroxyphenyl)pyruvate <=> L-Tyrosine. L-Tyrosine + 2-Oxoglutarate <=> 3-(4-Hydroxyphenyl)pyruvate + L-Glutamate (R00734, EC 2.6.1.1, 2.6.1.57, 2.6.1.9). Catalysed by aspartate aminotransferase: YpsIP31758_2560; histidinol-phosphate aminotransferase: hisC; aromatic-amino-acid transaminase: tyrB.

[Further reactions]
Prephenate => L-Arogenate. Oxaloacetate + L-Arogenate <=> L-Aspartate + Prephenate (R01731, EC 2.6.1.57). Catalysed by aromatic-amino-acid transaminase: tyrB.
L-Arogenate => L-Phenylalanine. L-Arogenate <=> L-Phenylalanine + H2O + CO2 (R00691, EC 4.2.1.51, 4.2.1.91). Catalysed by cyclohexadienyl dehydratase: YpsIP31758_3279; chorismate mutase / prephenate dehydratase: pheA.
Indoleglycerol phosphate <=> Indole. Indoleglycerol phosphate <=> Indole + D-Glyceraldehyde 3-phosphate (R02340, EC 4.2.1.20). Catalysed by tryptophan synthase alpha chain: trpA; tryptophan synthase beta chain: trpB.
Indole => L-Tryptophan. L-Serine + Indole <=> L-Tryptophan + H2O (R00674, EC 4.2.1.20). Catalysed by tryptophan synthase alpha chain: trpA; tryptophan synthase beta chain: trpB.

[Compounds on the reference map, across all species]
Phosphoenolpyruvate; L-Tryptophan; L-Phenylalanine; L-Tyrosine; Anthranilate; 5-Phospho-alpha-D-ribose 1-diphosphate; Phenylpyruvate; 3,4-Dihydroxybenzoate; Chorismate; Prephenate; D-Erythrose 4-phosphate; Quinate; D-Fructose 1,6-bisphosphate; L-Aspartate 4-semialdehyde; Indole; Shikimate; 3-Hydroxybenzoate; L-Arogenate; 3-Dehydroquinate; D-Fructose 1-phosphate; 3-(4-Hydroxyphenyl)pyruvate; 5-O-(1-Carboxyvinyl)-3-phosphoshikimate; 1-(2-Carboxyphenylamino)-1-deoxy-D-ribulose 5-phosphate; 3-Dehydroshikimate; Shikimate 3-phosphate; Indoleglycerol phosphate; N-(5-Phospho-D-ribosyl)anthranilate; 2-Dehydro-3-deoxy-D-arabino-heptonate 7-phosphate; 6-Deoxy-5-ketofructose 1-phosphate; 2-Amino-3,7-dideoxy-D-threo-hept-6-ulosonic acid; L-Homophenylalanine; 2-Oxo-4-phenylbutyric acid; 2-Benzylmalic acid; 3-Benzylmalic acid; (4R,5R)-4,5-Dihydroxycyclohexa-1(6),2-diene-1-carboxylate

[Modules complete in this genome]
Shikimate pathway, phosphoenolpyruvate + erythrose-4P => chorismate (M00022)
Tryptophan biosynthesis, chorismate => tryptophan (M00023)
Phenylalanine biosynthesis, chorismate => phenylpyruvate => phenylalanine (M00024)
Tyrosine biosynthesis, chorismate => HPP => tyrosine (M00025)

[Related pathways]
Glycolysis / Gluconeogenesis; Pentose phosphate pathway; Ubiquinone and other terpenoid-quinone biosynthesis; Tyrosine metabolism; Phenylalanine metabolism; Benzoate degradation; Tryptophan metabolism; Carbon fixation by Calvin cycle; Folate biosynthesis; Biosynthesis of siderophore group nonribosomal peptides
